Organism: Shewanella livingstonensis. Proteins placed by automatic annotation (unreviewed entries).

Sub-pathway: CoA from (R)-pantothenate
Step 1 of 5: pantothenate kinase (EC 2.7.1.33). Genes: coaA (EGC82_01835, A0A3G8LSA0)
  (R)-pantothenate + ATP = (R)-4'-phosphopantothenate + ADP + H(+) [RHEA:16373]
Step 3 of 5: phosphopantothenoylcysteine decarboxylase (EC 4.1.1.36); phosphopantothenate--cysteine ligase (CTP) (EC 6.3.2.5). Genes: coaBC (EGC82_02670, A0A3G8M2D4)
  N-[(R)-4-phosphopantothenoyl]-L-cysteine + H(+) = (R)-4'-phosphopantetheine + CO2 [RHEA:16793]
  (R)-4'-phosphopantothenate + L-cysteine + CTP = N-[(R)-4-phosphopantothenoyl]-L-cysteine + CMP + diphosphate + H(+) [RHEA:19397]
Step 4 of 5: pantetheine-phosphate adenylyltransferase (EC 2.7.7.3). Genes: coaD (EGC82_00355, A0A3G8LNJ7)
  (R)-4'-phosphopantetheine + ATP + H(+) = 3'-dephospho-CoA + diphosphate [RHEA:19801]
Step 5 of 5: dephospho-CoA kinase (EC 2.7.1.24). Genes: coaE (EGC82_02920, A0A3G8LSM6)
  3'-dephospho-CoA + ATP = ADP + CoA + H(+) [RHEA:18245]

Pathway: coenzyme A biosynthesis (cofactor biosynthesis) in Shewanella livingstonensis.
